A KEGG organism pathway
Organism: Jeotgalibaca ciconiae (Prokaryotes > Bacteria > Bacilli > Jeotgalibaca)
Genes are placed on KEGG's reference pathway by orthology. The organism may not use every step.

Genes
  EJN90_07350: hypothetical protein [K02342; EC 2.7.7.7]
  EJN90_11910: DNA polymerase III subunit alpha [K02337; EC 2.7.7.7]
  EJN90_12685: PolC-type DNA polymerase III [K03763; EC 2.7.7.7]
  dnaX (EJN90_05435): DNA polymerase III subunit gamma/tau [K02343; EC 2.7.7.7]
  holB (EJN90_05405): DNA polymerase III subunit delta' [K02341; EC 2.7.7.7]
  holA (EJN90_11310): DNA polymerase III subunit delta [K02340; EC 2.7.7.7]
  dnaN (EJN90_06080): DNA polymerase III subunit beta [K02338; EC 2.7.7.7]
  dnaB (EJN90_06030): replicative DNA helicase [K02314; EC 5.6.2.3]
  EJN90_12125: DNA primase [K02316; EC 2.7.7.101]
  ssb (EJN90_06050): single-stranded DNA-binding protein [K03111]
  EJN90_08235: single-stranded DNA-binding protein [K03111]
  EJN90_12895: ribonuclease HI family protein [K03469; EC 3.1.26.4]
  EJN90_12350: ribonuclease HII [K03470; EC 3.1.26.4]
  polA (EJN90_10475): DNA polymerase I [K02335; EC 2.7.7.7]
  ligA (EJN90_08340): NAD-dependent DNA ligase LigA [K01972; EC 6.5.1.2]

This pathway is DNA replication - Jeotgalibaca ciconiae.
KEGG pathway jeh03030
Class: Genetic Information Processing > Replication and repair
